One subsystem of AGORA2 Anaerobaculum hydrogeniformans OS1 ATCC BAA 1850, a genome-scale metabolic model of Anaerobaculum hydrogeniformans OS1 ATCC BAA 1850, version 2.01: 8 reactions and 4 genes.

- Acetyl-CoA + Butanoyl-CoA <-> 3-Oxohexanoyl-CoA + Coenzyme A in the cytosol. acetyl-CoA C-acyltransferase (butanoyl-CoA) (r) (EC 2.3.1.16), encoded by 592015.5.peg.1994 or 592015.5.peg.1994. MetaNetX MNXR343.
- Acetyl-CoA + Hexanoyl-CoA (n-C6:0CoA) <-> 3-Oxooctanoyl-CoA + Coenzyme A in the cytosol. acetyl-CoA C-acyltransferase (hexanoyl-CoA) (r) (EC 2.3.1.16), encoded by 592015.5.peg.1994. MetaNetX MNXR344.
- Acetyl-CoA + Octanoyl-CoA (n-C8:0CoA) <-> 3-Oxodecanoyl-CoA + Coenzyme A in the cytosol. acetyl-CoA C-acyltransferase (octanoyl-CoA) (r) (EC 2.3.1.16), encoded by 592015.5.peg.1994. MetaNetX MNXR345.
- Acetyl-CoA + Decanoyl-CoA (n-C10:0CoA) <-> 3-Oxododecanoyl-CoA + Coenzyme A in the cytosol. acetyl-CoA C-acyltransferase (decanoyl-CoA) (r) (EC 2.3.1.16), encoded by 592015.5.peg.1994. MetaNetX MNXR346.
- Acetyl-CoA + Dodecanoyl-CoA (n-C12:0CoA) <-> 3-Oxotetradecanoyl-CoA + Coenzyme A in the cytosol. acetyl-CoA C-acyltransferase (dodecanoyl-CoA) (r) (EC 2.3.1.16), encoded by 592015.5.peg.1994. MetaNetX MNXR347.
- Acetyl-CoA + Tetradecanoyl-CoA (n-C14:0CoA) <-> 3-oxopalmitoyl-CoA(4-) + Coenzyme A in the cytosol. acetyl-CoA C-acyltransferase (tetradecanoyl-CoA) (r) (EC 2.3.1.16), encoded by 592015.5.peg.1994. MetaNetX MNXR348.
- acyl carrier protein + Acetyl-CoA <-> Acetyl-ACP + Coenzyme A in the cytosol. Acetyl Coenzyme A Acp Transacylase (EC 2.3.1.38), encoded by 592015.5.peg.934 and 592015.5.peg.940. MetaNetX MNXR35617.
- acyl carrier protein + Malonyl-CoA <-> Coenzyme A + Malonyl-[acyl-carrier protein] in the cytosol. Malonyl Coenzyme A-Acp Transacylase (EC 2.3.1.85), encoded by 592015.5.peg.937. MetaNetX MNXR35619.

Subsystem: Fatty acid oxidation